One subsystem of AGORA2 Clostridium butyricum DKU 01, a genome-scale metabolic model of Clostridium butyricum DKU 01, version 2.01: 4 reactions and 4 genes.

reaction | equation | compartment | EC | gene rule | PMID
Retinol Dehydrogenase (All-Trans) | NAD+ + All-trans-Retinol <=> H+ + NADH + All-trans-Retinal | cytosol | 1.1.1.1, 1.1.1.105 | CBDKU1_RS19655 | -
Retinol Isomerase (11-Cis) | All-trans-Retinol <=> 11-cis-retinol | cytosol | 5.2.1.7 | tpiA [WP_002582110.1] | -
Long-Chain-Alcohol O-Fatty-Acyltransferase | Palmitoyl-CoA (n-C16:0CoA) + 11-cis-retinol <=> 11-Cis-Retinyl-Palmitate + CoA | cytosol | 2.3.1.75, 2.3.1.76, 2.3.1.135 | pta [WP_002579598.1] or CBDKU1_RS09495 | -
Acyl-CoA:retinol O-acyltransferase | Acyl coenzyme A + All-trans-Retinol <=> Retinyl Ester + CoA + H+ | cytosol | - | pta [WP_002579598.1] or CBDKU1_RS09495 | -

Subsystem: Vitamin A metabolism